AGORA2 Bacteroides fragilis ERR1022457: Purine synthesis
Organism: Bacteroides fragilis ERR1022457
12 reactions and 12 genes.

- N6-(1,2-Dicarboxyethyl)-AMP <=> AMP + Fumarate in the cytosol. adenylsuccinate lyase (EC 4.3.2.2), encoded by ERR1022457.contigs.RAST.CDS.1898.
- (S)-2-[5-Amino-1-(5-phospho-D-ribosyl)imidazole-4-carboxamido]succinate <=> 5-Amino-1-(5-Phospho-D-ribosyl)imidazole-4-carboxamide + Fumarate in the cytosol. adenylosuccinate lyase (EC 4.3.2.2), encoded by ERR1022457.contigs.RAST.CDS.1898.
- 10-Formyltetrahydrofolate + 5-Amino-1-(5-Phospho-D-ribosyl)imidazole-4-carboxamide <=> 5-Formamido-1-(5-phospho-D-ribosyl)imidazole-4-carboxamide + 5,6,7,8-Tetrahydrofolate in the cytosol. Phosphoribosylaminoimidazolecarboxamide Formyltransferase (EC 2.1.2.3), encoded by (ERR1022457.contigs.RAST.CDS.1699 or ERR1022457.contigs.RAST.CDS.2505) and (ERR1022457.contigs.RAST.CDS.1699 or ERR1022457.contigs.RAST.CDS.2505).
- H2O + IMP <=> 5-Formamido-1-(5-phospho-D-ribosyl)imidazole-4-carboxamide in the cytosol. IMP Cyclohydrolase (EC 2.1.2.3, 3.5.4.10), encoded by (ERR1022457.contigs.RAST.CDS.1699 or ERR1022457.contigs.RAST.CDS.2505) and (ERR1022457.contigs.RAST.CDS.2505 or ERR1022457.contigs.RAST.CDS.1699).
- L-glutamine + H2O + 5-Phospho-alpha-D-ribose 1-diphosphate => L-glutamate + Diphosphate + 5-Phospho-beta-D-ribosylamine in the cytosol. Glutamine Phosphoribosyldiphosphate Amidotransferase (EC 2.4.2.14), encoded by ERR1022457.contigs.RAST.CDS.2321 or ERR1022457.contigs.RAST.CDS.2545.
- ATP + Glycine + 5-Phospho-beta-D-ribosylamine => ADP + N1-(5-Phospho-D-ribosyl)glycinamide + H+ + phosphate in the cytosol. phosphoribosylglycinamide synthetase (EC 6.3.4.13), encoded by ERR1022457.contigs.RAST.CDS.3431.
- 10-Formyltetrahydrofolate + N1-(5-Phospho-D-ribosyl)glycinamide => N2-Formyl-N1-(5-phospho-D-ribosyl)glycinamide + H+ + 5,6,7,8-Tetrahydrofolate in the cytosol. phosphoribosylglycinamide formyltransferase, irreversible (EC 2.1.2.2), encoded by ERR1022457.contigs.RAST.CDS.5062.
- ATP + N2-Formyl-N1-(5-phospho-D-ribosyl)glycinamide + L-glutamine + H2O => ADP + 2-(Formamido)-N1-(5-phospho-D-ribosyl)acetamidine + L-glutamate + H+ + phosphate in the cytosol. Phosphoribosylformylglycinamidine Synthase (EC 6.3.5.3), encoded by ERR1022457.contigs.RAST.CDS.3932 and ERR1022457.contigs.RAST.CDS.3932 and unknown gene.
- ATP + 2-(Formamido)-N1-(5-phospho-D-ribosyl)acetamidine => ADP + 5-amino-1-(5-phospho-D-ribosyl)imidazole + 2 H+ + phosphate in the cytosol. phosphoribosylaminoimidazole synthase (EC 6.3.3.1), encoded by ERR1022457.contigs.RAST.CDS.4283.
- 5-amino-1-(5-phospho-D-ribosyl)imidazole + ATP + Bicarbonate => 5-amino-1-(5-phospho-D-ribosyl)imidazole-4-carboxylate + ADP + H+ + phosphate in the cytosol. Phosphoribosylaminoimidazole carboxylase (EC 4.1.1.21), encoded by ERR1022457.contigs.RAST.CDS.4014 and unknown gene.
- 5-amino-1-(5-phospho-D-ribosyl)imidazole-4-carboxylate + L-aspartate + ATP => (S)-2-[5-Amino-1-(5-phospho-D-ribosyl)imidazole-4-carboxamido]succinate + ADP + H+ + phosphate in the cytosol. phosphoribosylaminoimidazolesuccinocarboxamide synthase (EC 6.3.2.6), encoded by ERR1022457.contigs.RAST.CDS.2938.
- ATP + Formate + N1-(5-Phospho-D-ribosyl)glycinamide => ADP + N2-Formyl-N1-(5-phospho-D-ribosyl)glycinamide + H+ + phosphate in the cytosol. GAR transformylase-T (EC 2.1.2.-), encoded by ERR1022457.contigs.RAST.CDS.5246.

Genes: ERR1022457.contigs.RAST.CDS.1898, ERR1022457.contigs.RAST.CDS.1699, ERR1022457.contigs.RAST.CDS.2505, ERR1022457.contigs.RAST.CDS.4014, ERR1022457.contigs.RAST.CDS.5062, ERR1022457.contigs.RAST.CDS.5246, ERR1022457.contigs.RAST.CDS.2321, ERR1022457.contigs.RAST.CDS.2545, ERR1022457.contigs.RAST.CDS.3431, ERR1022457.contigs.RAST.CDS.4283, ERR1022457.contigs.RAST.CDS.2938, ERR1022457.contigs.RAST.CDS.3932